Hydrogen sulfide biosynthesis in Laccaria bicolor S238N-H82

Class: Sulfur metabolism. Proteins placed by automatic annotation (unreviewed entries).

Sub-pathway: sulfite from sulfate
Step 1 of 3: sulfate adenylyltransferase (EC 2.7.7.4); adenylyl-sulfate kinase (EC 2.7.1.25). Genes: MET3 (LACBIDRAFT_183631, B0D0V8)
  sulfate + ATP + H(+) = adenosine 5'-phosphosulfate + diphosphate [RHEA:18133]
  adenosine 5'-phosphosulfate + ATP = 3'-phosphoadenylyl sulfate + ADP + H(+) [RHEA:24152]
Step 2 of 3: adenylyl-sulfate kinase (EC 2.7.1.25). Genes: LACBIDRAFT_293022 (B0D0A0), LACBIDRAFT_251630 (B0DHK2), LACBIDRAFT_191920 (B0DW49)
  adenosine 5'-phosphosulfate + ATP = 3'-phosphoadenylyl sulfate + ADP + H(+) [RHEA:24152]
